D-Arginine and D-ornithine metabolism in Botryotinia fuckeliana (strain B05.10)
Subsystem of Path2Models BMID000000141780, a genome-scale metabolic model of Botryotinia fuckeliana (strain B05.10). It holds 3 reactions and 1 gene.
The model assigns no subsystems; reactions are grouped by the KEGG pathway of their KEGG reaction, so a group may be only a fragment of its pathway. Arrows are two-way because the pipeline did not curate directions.

1. D-Ornithine:oxygen oxidoreductase (deaminating) (MNXR1771_i), EC 1.4.3.3
   NH4(+) + 5-amino-2-oxopentanoic acid zwitterion + hydrogen peroxide <=> D-ornithinium(1+) + H2O + dioxygen  (intracellular)
   Genes: Bcdao1

2. D-Arginine:oxygen oxidoreductase (deaminating) (MNXR1435_i), EC 1.4.3.3
   D-argininium(1+) + H2O + dioxygen <=> 5-guanidino-2-oxopentanoate + NH4(+) + hydrogen peroxide  (intracellular)
   Genes: Bcdao1

3. D-Ornithine:2-oxoglutarate aminotransferase (MNXR15056_i), EC 2.6.1.21
   D-ornithinium(1+) + a 2-oxocarboxylate <=> 5-amino-2-oxopentanoic acid zwitterion + a D-amino acid  (intracellular)
   Genes: Bcdao1